L-proline biosynthesis in Sediminicurvatus halobius

Class: Amino-acid biosynthesis. Proteins placed by automatic annotation (unreviewed entries).

Sub-pathway: L-glutamate 5-semialdehyde from L-glutamate
Step 1 of 2: glutamate 5-kinase (EC 2.7.2.11). Genes: proB (DEM34_02425, A0A2U2N7V0)
  L-glutamate + ATP = L-glutamyl 5-phosphate + ADP [RHEA:14877]
Step 2 of 2: glutamate-5-semialdehyde dehydrogenase (EC 1.2.1.41). Genes: proA (DEM34_03055, A0A2U2N530)
  L-glutamate 5-semialdehyde + phosphate + NADP(+) = L-glutamyl 5-phosphate + NADPH + H(+) [RHEA:19541]

Sub-pathway: L-proline from L-glutamate 5-semialdehyde
Step 1 of 1: pyrroline-5-carboxylate reductase (EC 1.5.1.2). Genes: proC (DEM34_14035, A0A2U2MYU8)
  L-proline + NAD(+) = (S)-1-pyrroline-5-carboxylate + NADH + 2 H(+) [RHEA:14105]
  L-proline + NADP(+) = (S)-1-pyrroline-5-carboxylate + NADPH + 2 H(+) [RHEA:14109]
